Fatty acids biosynthesis in Polycladomyces abyssicola JIR-001

Genome GCF_018326425.1 (Bacilli); 15 of 15 orthologous groups present.

- AccA, Acetyl-CoA carboxylase alpha subunit (COG0825; EC 6.4.1.2): KI215_RS04260 (WP_212774337.1, 320 aa)
- AccB, Biotin carboxyl carrier protein (COG0511): KI215_RS06145 (WP_212774670.1, 84 aa), KI215_RS06860 (WP_212774795.1, 173 aa)
- AccC, Biotin carboxylase (COG0439; EC 6.3.4.14): KI215_RS05170 (WP_212774497.1, 257 aa), KI215_RS09360 (WP_212772491.1, 336 aa)
- AccD, Acetyl-CoA carboxylase beta subunit (COG0777; EC 6.4.1.2): KI215_RS04255 (WP_212774336.1, 288 aa), KI215_RS06340 (WP_212775089.1, 566 aa)
- FabD, Malonyl CoA-acyl carrier protein transacylase (COG0331; EC 2.3.1.39): KI215_RS06350 (WP_212774709.1, 308 aa), KI215_RS09585 (WP_212772531.1, 312 aa)
- FabH, 3-oxoacyl-[acyl-carrier-protein] synthase III (COG0332; EC 2.3.1.41;EC 2.3.1.180): KI215_RS02080 (WP_212773952.1, 335 aa), KI215_RS03215 (WP_212774146.1, 334 aa), KI215_RS09590 (WP_212775145.1, 334 aa)
- FabG, 3-oxoacyl-[acyl-carrier-protein] reductase (COG1028; EC 1.1.1.100): KI215_RS01295 (WP_212773832.1, 255 aa), KI215_RS02240 (WP_212773979.1, 257 aa), KI215_RS02560 (WP_212774037.1, 290 aa), KI215_RS03315 (WP_212774165.1, 255 aa), KI215_RS03475 (WP_212774192.1, 262 aa), KI215_RS04305 (WP_246512194.1, 257 aa), KI215_RS06045 (WP_212774653.1, 257 aa), KI215_RS06725 (WP_212774772.1, 256 aa), KI215_RS08400 (WP_212772322.1, 276 aa), KI215_RS08955 (WP_246512067.1, 251 aa), KI215_RS09580 (WP_212772530.1, 247 aa), KI215_RS09870 (WP_275956697.1, 259 aa), KI215_RS11650 (WP_212772894.1, 257 aa), KI215_RS11665 (WP_212772897.1, 252 aa), KI215_RS11690 (WP_212772902.1, 251 aa), KI215_RS11985 (WP_212775181.1, 260 aa), KI215_RS13835 (WP_212773282.1, 256 aa), KI215_RS15400 (WP_212773558.1, 255 aa)
- FabA, 3-hydroxymyristoyl/3-hydroxydecanoyl-[acyl carrier protein] dehydratase (COG0764; EC 4.2.1.59): KI215_RS14965 (WP_205492179.1, 144 aa)
- FabI, Enoyl-[acyl-carrier-protein] reductase (COG0623; EC 1.3.1.9): KI215_RS14045 (WP_212773321.1, 257 aa)
- FabB, 3-oxoacyl-[acyl-carrier-protein] synthase (COG0304; EC 2.3.1.41): KI215_RS09570 (WP_212772528.1, 414 aa), KI215_RS11445 (WP_212772856.1, 419 aa)
- PaaJ, Acetyl-CoA acetyltransferase (COG0183; EC 2.3.1.9): KI215_RS01290 (WP_212773831.1, 383 aa), KI215_RS02095 (WP_212773955.1, 399 aa), KI215_RS03885 (WP_212774271.1, 401 aa), KI215_RS08395 (WP_212772321.1, 384 aa), KI215_RS11775 (WP_212772916.1, 400 aa), KI215_RS13855 (WP_212773286.1, 393 aa), KI215_RS15300 (WP_246512141.1, 393 aa)
- FadB, 3-hydroxyacyl-CoA dehydrogenase (COG1250; EC 1.1.1.35): KI215_RS02085 (WP_212773953.1, 285 aa), KI215_RS02090 (WP_212773954.1, 246 aa), KI215_RS03875 (WP_212774269.1, 286 aa), KI215_RS03880 (WP_212774270.1, 255 aa), KI215_RS08110 (WP_275956691.1, 296 aa), KI215_RS13860 (WP_212773287.1, 807 aa), KI215_RS15295 (WP_212773539.1, 284 aa)
- CaiD, Enoyl-CoA hydratase/carnithine racemase (COG1024; EC 4.2.1.17;EC 4.2.1.149): KI215_RS02025 (WP_212773944.1, 268 aa), KI215_RS02055 (WP_212773949.1, 259 aa), KI215_RS02060 (WP_212775015.1, 266 aa), KI215_RS02120 (WP_212773958.1, 258 aa), KI215_RS02800 (WP_246512174.1, 260 aa), KI215_RS02805 (WP_212774075.1, 261 aa), KI215_RS05825 (WP_212774614.1, 858 aa), KI215_RS08390 (WP_212772320.1, 258 aa), KI215_RS10115 (WP_212772621.1, 258 aa), KI215_RS10145 (WP_212772626.1, 255 aa), KI215_RS11670 (WP_212772898.1, 260 aa), KI215_RS11725 (WP_212772909.1, 259 aa), KI215_RS13860 (WP_212773287.1, 807 aa), KI215_RS14755 (WP_212773445.1, 261 aa)
- CaiA, Acyl-CoA dehydrogenase (COG1960; EC 1.3.99.-): KI215_RS01280 (WP_212775002.1, 384 aa), KI215_RS06025 (WP_212774649.1, 578 aa), KI215_RS08415 (WP_212775131.1, 379 aa), KI215_RS10820 (WP_212772743.1, 379 aa), KI215_RS11700 (WP_212772904.1, 400 aa), KI215_RS11720 (WP_212772908.1, 403 aa), KI215_RS11765 (WP_212775179.1, 383 aa), KI215_RS13850 (WP_212773285.1, 591 aa), KI215_RS15285 (WP_212775237.1, 380 aa), KI215_RS15290 (WP_212773538.1, 380 aa)
- AcpP, Acyl carrier protein (COG0236): KI215_RS09575 (WP_212772529.1, 77 aa)
